Transport, Outer Membrane Porin in Xenorhabdus japonica DSM 16522 (part 2 of 2)
Subsystem of EMBL GEMs Xenorhabdus japonica DSM 16522, a genome-scale metabolic model of Xenorhabdus japonica DSM 16522. It holds 246 reactions and 7 genes.
The model file names no subsystems; reactions are grouped by the subsystem or pathway that their identifiers have in BiGG, VMH, KEGG or MetaCyc, so a group may be only a fragment of its pathway.

122. Glycine betaine transport via diffusion (extracellular to periplasm)
   Glycine betaine [extracellular space] <=> Glycine betaine [periplasm]
   Genes: WP_092517057.1 or WP_092518949.1

123. Glycerol-2-phosphate transport via diffusion (extracellular to periplasm)
   Glycerol 2-phosphate [extracellular space] <=> Glycerol 2-phosphate [periplasm]
   Genes: WP_092517057.1 or WP_092518949.1

124. Glycerol-3-phosphate transport via diffusion (extracellular to periplasm)
   Glycerol 3-phosphate [extracellular space] <=> Glycerol 3-phosphate [periplasm]
   Genes: WP_092517057.1 or WP_092518949.1

125. D-glycerate transport via diffusion (extracellular to periplasm)
   (R)-Glycerate [extracellular space] <=> (R)-Glycerate [periplasm]
   Genes: WP_092517057.1 or WP_092518949.1

126. Glycolate transport via diffusion (extracellular to periplasm)
   Glycolate [extracellular space] <=> Glycolate [periplasm]
   Genes: WP_092517057.1 or WP_092518949.1

127. Glycerol transport via diffusion (extracellular to periplasm)
   Glycerol [extracellular space] <=> Glycerol [periplasm]
   Genes: WP_092517057.1 or WP_092518949.1

128. Glycine transport via diffusion (extracellular to periplasm)
   Glycine [extracellular space] <=> Glycine [periplasm]
   Genes: WP_092517057.1 or WP_092518949.1

129. GMP transport via diffusion (extracellular to periplasm)
   GMP [extracellular space] <=> GMP [periplasm]
   Genes: WP_092517057.1 or WP_092518949.1

130. Guanosine transport via diffusion (extracellular to periplasm)
   Guanosine [extracellular space] <=> Guanosine [periplasm]
   Genes: WP_092517057.1 or WP_092518949.1

131. Glutathione transport via diffusion (extracellular to periplasm)
   Reduced glutathione [extracellular space] <=> Reduced glutathione [periplasm]
   Genes: WP_092517057.1 or WP_092518949.1

132. GTP transport via diffusion (extracellular to periplasm)
   GTP [extracellular space] <=> GTP [periplasm]
   Genes: WP_092517057.1 or WP_092518949.1

133. Hydrogen peroxide transport via diffusion (external)
   Hydrogen peroxide [extracellular space] <=> Hydrogen peroxide [periplasm]
   Genes: WP_092517057.1 or WP_092518949.1

134. H2O transport via diffusion (extracellular to periplasm)
   H2O [extracellular space] <=> H2O [periplasm]
   Genes: WP_092517057.1 or WP_092518949.1 or WP_092520522.1 (can also be spontaneous)

135. H2s transport via diffusion (extracellular to periplasm)
   Hydrogen sulfide [extracellular space] <=> Hydrogen sulfide [periplasm]
   Genes: WP_092517057.1 or WP_092518949.1

136. Hydrogen transport via diffusion (extracellular to periplasm)
   H2 [extracellular space] <=> H2 [periplasm]
   Genes: WP_092517057.1 or WP_092518949.1

137. 3-hydroxycinnamic acid transport via diffusion (extracellular to periplasm)
   3-hydroxycinnamic acid [extracellular space] <=> 3-hydroxycinnamic acid [periplasm]
   Genes: WP_092517057.1 or WP_092518949.1

138. Mercury (Hg+2) transport via diffusion (extracellular to periplasm)
   Hg2+ [extracellular space] <=> Hg2+ [periplasm]
   Genes: WP_092517057.1 or WP_092518949.1

139. L-histidine transport via diffusion (extracellular to periplasm)
   L-Histidine [extracellular space] <=> L-Histidine [periplasm]
   Genes: WP_092517057.1 or WP_092518949.1

140. L-homoserine transport via diffusion (extracellular to periplasm)
   L-Homoserine [extracellular space] <=> L-Homoserine [periplasm]
   Genes: WP_092517057.1 or WP_092518949.1

141. Proton transport via diffusion (extracellular to periplasm)
   H+ [extracellular space] <=> H+ [periplasm]
   Genes: WP_092517057.1 or WP_092518949.1

142. Hexanoate transport via diffusion (extracellular to periplasm)
   Hexanoate (n-C6:0) [extracellular space] <=> Hexanoate (n-C6:0) [periplasm]
   Genes: WP_092517057.1 or WP_092518949.1

143. Hypoxanthine transport via diffusion (extracellular to periplasm)
   Hypoxanthine [extracellular space] <=> Hypoxanthine [periplasm]
   Genes: WP_092517057.1 or WP_092518949.1

144. Citrate transport via diffusion extracellular to periplasm
   Isocitrate [extracellular space] <=> Isocitrate [periplasm]
   Genes: WP_092517057.1 or WP_092517059.1 or WP_092518949.1

145. L-idonate transport via diffusion (extracellular to periplasm)
   L-Idonate [extracellular space] <=> L-Idonate [periplasm]
   Genes: WP_092517057.1 or WP_092518949.1

146. L-isoleucine transport via diffusion (extracellular to periplasm)
   L-Isoleucine [extracellular space] <=> L-Isoleucine [periplasm]
   Genes: WP_092517057.1 or WP_092518949.1

147. IMP transport via diffusion (extracellular to periplasm)
   IMP [extracellular space] <=> IMP [periplasm]
   Genes: WP_092517057.1 or WP_092518949.1

148. Indole transport via diffusion (extracellular to periplasm)
   Indole [extracellular space] <=> Indole [periplasm]
   Genes: WP_092517057.1 or WP_092518949.1

149. Inositol transport via diffusion (extracellular to periplasm)
   Myo-Inositol [extracellular space] <=> Myo-Inositol [periplasm]
   Genes: WP_092517057.1 or WP_092518949.1

150. Isethionate transport via diffusion (extracellular to periplasm)
   Isethionic acid [extracellular space] <=> Isethionic acid [periplasm]
   Genes: WP_092517057.1 or WP_092518949.1

151. Potassium transport via diffusion (extracellular to periplasm)
   Potassium [extracellular space] <=> Potassium [periplasm]
   Genes: WP_092517057.1 or WP_092518949.1

152. L-alanyl-D-glutamate transport via diffusion (extracellular to periplasm)
   L-alanine-D-glutamate [extracellular space] <=> L-alanine-D-glutamate [periplasm]
   Genes: WP_092517057.1 or WP_092518949.1

153. L-alanyl-L-glutamate transport via diffusion (extracellular to periplasm)
   L-alanine-L-glutamate [extracellular space] <=> L-alanine-L-glutamate [periplasm]
   Genes: WP_092517057.1 or WP_092518949.1

154. Lactose transport via diffusion (extracellular to periplasm)
   Lactose [extracellular space] <=> Lactose [periplasm]
   Genes: WP_092517057.1 or WP_092518949.1

155. L-leucine transport via diffusion (extracellular to periplasm)
   L-Leucine [extracellular space] <=> L-Leucine [periplasm]
   Genes: WP_092517057.1 or WP_092518949.1

156. Lipoate transport via diffusion (extracellular to periplasm)
   Lipoate [extracellular space] <=> Lipoate [periplasm]
   Genes: WP_092517057.1 or WP_092518949.1

157. L-lactate transport via diffusion (extracellular to periplasm)
   L-Lactate [extracellular space] <=> L-Lactate [periplasm]
   Genes: WP_092517057.1 or WP_092518949.1

158. L-lysine transport via diffusion (extracellular to periplasm)
   L-Lysine [extracellular space] <=> L-Lysine [periplasm]
   Genes: WP_092517057.1 or WP_092518949.1

159. Malate transport via diffusion (extracellular to periplasm)
   L-Malate [extracellular space] <=> L-Malate [periplasm]
   Genes: WP_092517057.1 or WP_092518949.1

160. Mannose 6-phosphate transport via diffusion (extracellular to periplasm)
   D-Mannose 6-phosphate [extracellular space] <=> D-Mannose 6-phosphate [periplasm]
   Genes: WP_092517057.1 or WP_092518949.1

161. 2-O-alpha-mannosyl-D-glycerate transport via diffusion (extracellular to periplasm)
   2(alpha-D-Mannosyl)-D-glycerate [extracellular space] <=> 2(alpha-D-Mannosyl)-D-glycerate [periplasm]
   Genes: WP_092517057.1 or WP_092518949.1

162. D-mannose transport via diffusion (extracellular to periplasm)
   D-Mannose [extracellular space] <=> D-Mannose [periplasm]
   Genes: WP_092517057.1 or WP_092518949.1

163. Melibiose transport via diffusion (extracellular to periplasm)
   Melibiose [extracellular space] <=> Melibiose [periplasm]
   Genes: WP_092517057.1 or WP_092518949.1

164. Methanol transport via diffusion (extracellular to periplasm)
   Methanol [extracellular space] <=> Methanol [periplasm]
   Genes: WP_092517057.1 or WP_092518949.1

165. L-methionine S-oxide diffusion (extracellular)
   L-Methionine Sulfoxide [extracellular space] <=> L-Methionine Sulfoxide [periplasm]
   Genes: WP_092517057.1 or WP_092518949.1

166. L-methionine R-oxide diffusion (extracellular)
   L-methionine-R-sulfoxide [extracellular space] <=> L-methionine-R-sulfoxide [periplasm]
   Genes: WP_092517057.1 or WP_092518949.1

167. L-methionine transport via diffusion (extracellular to periplasm)
   L-Methionine [extracellular space] <=> L-Methionine [periplasm]
   Genes: WP_092517057.1 or WP_092518949.1

168. Magnesium (Mg+2) transport via diffusion (extracellular to periplasm)
   Magnesium [extracellular space] <=> Magnesium [periplasm]
   Genes: WP_092517057.1 or WP_092518949.1

169. Minocycline transport via diffusion (extracellular to periplasm)
   Minocycline [extracellular space] <=> Minocycline [periplasm]
   Genes: WP_092517057.1 or WP_092518949.1

170. Manganese (Mn+2) transport via diffusion (extracellular to periplasm)
   Mn2+ [extracellular space] <=> Mn2+ [periplasm]
   Genes: WP_092517057.1 or WP_092518949.1

171. Molybdate transport via diffusion (extracellular to periplasm)
   Molybdate [extracellular space] <=> Molybdate [periplasm]
   Genes: WP_092517057.1 or WP_092518949.1

172. Methanesulfonate transport via diffusion (extracellular to periplasm)
   Methanesulfonate [extracellular space] <=> Methanesulfonate [periplasm]
   Genes: WP_092517057.1 or WP_092518949.1

173. Nitrious oxide transport via diffusion (extracellular to periplasm)
   Nitrous oxide [extracellular space] <=> Nitrous oxide [periplasm]
   Genes: WP_092517057.1 or WP_092518949.1

174. Nicotinic acid transport via diffusion (extracellular to periplasm)
   Nicotinate [extracellular space] <=> Nicotinate [periplasm]
   Genes: WP_092517057.1 or WP_092518949.1

175. Sodium transport via diffusion (extracellular to periplasm)
   Sodium [extracellular space] <=> Sodium [periplasm]
   Genes: WP_092517057.1 or WP_092518949.1

176. Ammonia transport via diffusion (extracellular to periplasm)
   Ammonium [extracellular space] <=> Ammonium [periplasm]
   Genes: WP_092517057.1 or WP_092518949.1 (can also be spontaneous)

177. Nickel transport via diffusion (extracellular to periplasm)
   Nickel [extracellular space] <=> Nickel [periplasm]
   Genes: WP_092517057.1 or WP_092518949.1

178. NMN transport via diffusion (extracellular to periplasm)
   NMN [extracellular space] <=> NMN [periplasm]
   Genes: WP_092517057.1 or WP_092518949.1

179. Nitrite transport via diffusion (extracellular to periplasm)
   Nitrite [extracellular space] <=> Nitrite [periplasm]
   Genes: WP_092517057.1 or WP_092518949.1

180. Nitrate transport via diffusion (extracellular to periplasm)
   Nitrate [extracellular space] <=> Nitrate [periplasm]
   Genes: WP_092517057.1 or WP_092518949.1

181. Nitric oxide transport via diffusion (extracellular to periplasm)
   Nitric oxide [extracellular space] <=> Nitric oxide [periplasm]
   Genes: WP_092517057.1 or WP_092518949.1

182. Oxygen transport via diffusion (extracellular to periplasm)
   O2 [extracellular space] <=> O2 [periplasm]
   Genes: WP_092517057.1 or WP_092518949.1

183. Oxaloacetate transport via diffusion extracellular to periplasm, EC 5.3.2.2
   Oxaloacetate [extracellular space] <=> Oxaloacetate [periplasm]
   Genes: WP_092517057.1 or WP_092517059.1 or WP_092518949.1

184. Octanoate transport via diffusion (extracellular to periplasm)
   Octanoate (n-C8:0) [extracellular space] <=> Octanoate (n-C8:0) [periplasm]
   Genes: WP_092517057.1 or WP_092518949.1

185. Ornithine transport via diffusion (extracellular to periplasm)
   Ornithine [extracellular space] <=> Ornithine [periplasm]
   Genes: WP_092517057.1 or WP_092518949.1

186. Phenethylacetaldehyde transport via diffusion (extracellular to periplasm)
   Phenylacetaldehyde [extracellular space] <=> Phenylacetaldehyde [periplasm]
   Genes: WP_092517057.1 or WP_092518949.1

187. Phenethylamine transport via diffusion (extracellular to periplasm)
   Phenethylamine [extracellular space] <=> Phenethylamine [periplasm]
   Genes: WP_092517057.1 or WP_092518949.1

188. L-phenylalanine transport via diffusion (extracellular to periplasm)
   L-Phenylalanine [extracellular space] <=> L-Phenylalanine [periplasm]
   Genes: WP_092517057.1 or WP_092518949.1

189. Phosphate transport via diffusion (extracellular to periplasm)
   Phosphate [extracellular space] <=> Phosphate [periplasm]
   Genes: WP_092517057.1 or WP_092518949.1

190. Pantothenate transport via diffusion (extracellular to periplasm)
   (R)-Pantothenate [extracellular space] <=> (R)-Pantothenate [periplasm]
   Genes: WP_092517057.1 or WP_092518949.1

191. Propanal transport via diffusion (extracellular to periplasm)
   Propanal [extracellular space] <=> Propanal [periplasm]
   Genes: WP_092517057.1 or WP_092518949.1

192. Propionate transport via diffusion
   Propionate (n-C3:0) [extracellular space] <=> Propionate (n-C3:0) [periplasm]
   Genes: WP_092517057.1 or WP_092518949.1

193. 3-phenylpropionate transport via diffusion (extracellular to periplasm)
   Phenylpropanoate [extracellular space] <=> Phenylpropanoate [periplasm]
   Genes: WP_092517057.1 or WP_092518949.1

194. Phosphonate transport via diffusion (extracellular to periplasm)
   Phosphonate [extracellular space] <=> Phosphonate [periplasm]
   Genes: WP_092517057.1 or WP_092518949.1

195. L-Prolinylglycine transport via diffusion (extracellular to periplasm)
   L-Prolinylglycine [extracellular space] <=> L-Prolinylglycine [periplasm]
   Genes: WP_092517057.1 or WP_092518949.1

196. L-proline transport via diffusion (extracellular to periplasm)
   L-Proline [extracellular space] <=> L-Proline [periplasm]
   Genes: WP_092517057.1 or WP_092518949.1

197. Phospho-L-serine transport via diffusion (extracellular to periplasm)
   O-Phospho-L-serine [extracellular space] <=> O-Phospho-L-serine [periplasm]
   Genes: WP_092517057.1 or WP_092518949.1

198. Putrescine transport via diffusion (extracellular to periplasm)
   Putrescine [extracellular space] <=> Putrescine [periplasm]
   Genes: WP_092517057.1 or WP_092518949.1

199. Pyridoxamine transport via diffusion (extracellular)
   Pyridoxamine [extracellular space] <=> Pyridoxamine [periplasm]
   Genes: WP_092517057.1 or WP_092518949.1

200. Pyridoxal transport via diffusion (extracellular)
   Pyridoxal [extracellular space] <=> Pyridoxal [periplasm]
   Genes: WP_092517057.1 or WP_092518949.1

201. Pyruvate transport via diffusion (extracellular to periplasm)
   Pyruvate [extracellular space] <=> Pyruvate [periplasm]
   Genes: WP_092517057.1 or WP_092518949.1

202. Quinate transport via diffusion (extracellular to periplasm)
   Quinate [extracellular space] <=> Quinate [periplasm]
   Genes: WP_092517057.1 or WP_092518949.1

203. Ribose 5-phosphate transport via diffusion (extracellular to periplasm)
   Alpha-D-Ribose 5-phosphate [extracellular space] <=> Alpha-D-Ribose 5-phosphate [periplasm]
   Genes: WP_092517057.1 or WP_092518949.1

204. Raffinose transport transport via diffusion extracellular to periplasm
   Raffinose [extracellular space] <=> Raffinose [periplasm]
   Genes: WP_092517057.1 or WP_092517059.1 or WP_092518576.1 or WP_092518949.1

205. Ribose transport via diffusion (extracellular to periplasm)
   D-Ribose [extracellular space] <=> D-Ribose [periplasm]
   Genes: WP_092517057.1 or WP_092518949.1

206. L-serine transport via diffusion (extracellular to periplasm)
   L-Serine [extracellular space] <=> L-Serine [periplasm]
   Genes: WP_092517057.1 or WP_092518949.1

207. Shikimate transport via diffusion (extracellular to periplasm)
   Shikimate [extracellular space] <=> Shikimate [periplasm]
   Genes: WP_092517057.1 or WP_092518949.1

208. Sulfite transport via diffusion (extracellular to periplasm)
   Sulfite [extracellular space] <=> Sulfite [periplasm]
   Genes: WP_092517057.1 or WP_092518949.1

209. Sulfate transport via diffusion (extracellular to periplasm)
   Sulfate [extracellular space] <=> Sulfate [periplasm]
   Genes: WP_092517057.1 or WP_092518949.1

210. Spermidine transport via diffusion (extracellular to periplasm)
   Spermidine [extracellular space] <=> Spermidine [periplasm]
   Genes: WP_092517057.1 or WP_092518949.1

211. Succinate transport via diffusion (extracellular to periplasm)
   Succinate [extracellular space] <=> Succinate [periplasm]
   Genes: WP_092517057.1 or WP_092518949.1

212. Sucrose transport transport via diffusion (extracellular to periplasm)
   Sucrose [extracellular space] <=> Sucrose [periplasm]
   Genes: WP_092517057.1 or WP_092518949.1

213. Sucrose transport via permease
   Sucrose [periplasm] => Sucrose [cytosol]
   Genes: WP_069316200.1

214. Sulfoaceate transport via diffusion (extracellular to periplasm)
   Sulfoacetate [extracellular space] <=> Sulfoacetate [periplasm]
   Genes: WP_092517057.1 or WP_092518949.1

215. D-tartrate transport via diffusion (extracellular to periplasm)
   D-tartrate [extracellular space] <=> D-tartrate [periplasm]
   Genes: WP_092517057.1 or WP_092518949.1

216. Tartrate transport via diffusion (extracellular to periplasm)
   L-tartrate [extracellular space] <=> L-tartrate [periplasm]
   Genes: WP_092517057.1 or WP_092518949.1

217. Taurine transport via diffusion (extracellular to periplasm)
   Taurine [extracellular space] <=> Taurine [periplasm]
   Genes: WP_092517057.1 or WP_092518949.1

218. Thiocyanate transport via diffusion (extracellular to periplasm)
   Thiocyanate [extracellular space] <=> Thiocyanate [periplasm]
   Genes: WP_092517057.1 or WP_092518949.1

219. Tetrathionate transport via diffusion extracellular to periplasm
   Tetrathionate [extracellular space] <=> Tetrathionate [periplasm]
   Genes: WP_092517057.1 or WP_092517059.1 or WP_092518949.1

220. Thymidine transport via diffusion (extracellular to periplasm)
   Thymidine [extracellular space] <=> Thymidine [periplasm]
   Genes: WP_092517057.1 or WP_092518949.1

221. Thiamine transport via diffusion (extracellular to periplasm)
   Thiamin [extracellular space] <=> Thiamin [periplasm]
   Genes: WP_092517057.1 or WP_092518949.1

222. Phospho-L-threonine transport via diffusion (extracellular to periplasm)
   L-Threonine O-3-phosphate [extracellular space] <=> L-Threonine O-3-phosphate [periplasm]
   Genes: WP_092517057.1 or WP_092518949.1

223. L-threonine transport via diffusion (extracellular to periplasm)
   L-Threonine [extracellular space] <=> L-Threonine [periplasm]
   Genes: WP_092517057.1 or WP_092518949.1

224. Trimethylamine N-oxide transport via diffusion (extracellular to periplasm)
   Trimethylamine N-oxide [extracellular space] <=> Trimethylamine N-oxide [periplasm]
   Genes: WP_092517057.1 or WP_092518949.1

225. Trimethylamine transport via diffusion (extracellular to periplasm)
   Trimethylamine [extracellular space] <=> Trimethylamine [periplasm]
   Genes: WP_092517057.1 or WP_092518949.1

226. Trehalose transport via diffusion (extracellular to periplasm)
   Trehalose [extracellular space] <=> Trehalose [periplasm]
   Genes: WP_092517057.1 or WP_092518949.1

227. L-tryptophan transport via diffusion (extracellular to periplasm)
   L-Tryptophan [extracellular space] <=> L-Tryptophan [periplasm]
   Genes: WP_092517057.1 or WP_092518949.1

228. Thiosulfate transport via diffusion (extracellular to periplasm)
   Thiosulfate [extracellular space] <=> Thiosulfate [periplasm]
   Genes: WP_092517057.1 or WP_092518949.1

229. Tetracycline transport via diffusion (extracellular to periplasm)
   Tetracycline [extracellular space] <=> Tetracycline [periplasm]
   Genes: WP_092517057.1 or WP_092518949.1

230. Tyramine transport via diffusion (extracellular to periplasm)
   Tyramine [extracellular space] <=> Tyramine [periplasm]
   Genes: WP_092517057.1 or WP_092518949.1

231. Phopho-L-tyrosine transport via diffusion (extracellular to periplasm)
   Phosphotyrosine [extracellular space] <=> Phosphotyrosine [periplasm]
   Genes: WP_092517057.1 or WP_092518949.1

232. L-tyrosine transport via diffusion (extracellular to periplasm)
   L-Tyrosine [extracellular space] <=> L-Tyrosine [periplasm]
   Genes: WP_092517057.1 or WP_092518949.1

233. UDP-N-acetyl-D-glucosamine transport via diffusion (extracellular to periplasm)
   UDP-N-acetyl-D-glucosamine [extracellular space] <=> UDP-N-acetyl-D-glucosamine [periplasm]
   Genes: WP_092517057.1 or WP_092518949.1

234. UDP-N-acetyl-D-galactosamine transport via diffusion (extracellular to periplasm)
   UDP-N-acetyl-D-galactosamine [extracellular space] <=> UDP-N-acetyl-D-galactosamine [periplasm]
   Genes: WP_092517057.1 or WP_092518949.1

235. UDPgalactose transport via diffusion (extracellular to periplasm)
   UDPgalactose [extracellular space] <=> UDPgalactose [periplasm]
   Genes: WP_092517057.1 or WP_092518949.1

236. UDP-D-glucuronate transport via diffusion (extracellular to periplasm)
   UDP-D-glucuronate [extracellular space] <=> UDP-D-glucuronate [periplasm]
   Genes: WP_092517057.1 or WP_092518949.1

237. UDPglucose transport via diffusion (extracellular to periplasm)
   UDPglucose [extracellular space] <=> UDPglucose [periplasm]
   Genes: WP_092517057.1 or WP_092518949.1

238. UMP transport via diffusion (extracellular to periplasm)
   UMP [extracellular space] <=> UMP [periplasm]
   Genes: WP_092517057.1 or WP_092518949.1

239. Uracil transport via diffusion (extracellular to periplasm)
   Uracil [extracellular space] <=> Uracil [periplasm]
   Genes: WP_092517057.1 or WP_092518949.1

240. Urea transport via diffusion (extracellular to periplasm)
   Urea [extracellular space] <=> Urea [periplasm]
   Genes: WP_092517057.1 or WP_092518949.1

241. L-valine transport via diffusion (extracellular to periplasm)
   L-Valine [extracellular space] <=> L-Valine [periplasm]
   Genes: WP_092517057.1 or WP_092518949.1

242. Xanthine transport via diffusion (extracellular to periplasm)
   Xanthine [extracellular space] <=> Xanthine [periplasm]
   Genes: WP_092517057.1 or WP_092518949.1

243. XMP transport via diffusion (extracellular to periplasm)
   Xanthosine 5'-phosphate [extracellular space] <=> Xanthosine 5'-phosphate [periplasm]
   Genes: WP_092517057.1 or WP_092518949.1

244. Xanthosine transport via diffusion (extracellular to periplasm)
   Xanthosine [extracellular space] <=> Xanthosine [periplasm]
   Genes: WP_092517057.1 or WP_092518949.1

245. D-xylose transport via diffusion (extracellular to periplasm)
   D-Xylose [extracellular space] <=> D-Xylose [periplasm]
   Genes: WP_092517057.1 or WP_092518949.1

246. Zinc (Zn+2) transport via diffusion (extracellular to periplasm)
   Zinc [extracellular space] <=> Zinc [periplasm]
   Genes: WP_092517057.1 or WP_092518949.1